# Insulin secretion - Macrotis lagotis (bilby)
KEGG pathway mlao04911
Organism: Macrotis lagotis (bilby) (Eukaryotes > Animals > Mammals > other Metatheria)
Projected from a reference pathway through KEGG orthologs, so not all of it need apply to this organism.
Only part of this genome's gene assignments is listed here.
Class: Organismal Systems > Endocrine system

[Interactions and regulation (reference wiring, genes placed by orthology)]
- ATP inhibits TRPM4.
- Calcium cation activates CAMK2B group (CAMK2B, CAMK2A, CAMK2D, CAMK2G).
- GIP activates GPR119.
- GPR119 activates GNAS.
- GNAS activates ADCY1 group (ADCY1, ADCY2, ADCY3, ADCY4, ADCY5, ADCY6, ADCY7, ADCY8, ADCY9).
- ADCY1 group activates 3',5'-Cyclic AMP.
- 3',5'-Cyclic AMP activates PRKACA/PRKACB/141500013 [PKA] and RAPGEF4.
- PRKACA/PRKACB/141500013 [PKA] activates CREB1 group (CREB1, ATF2, ATF4, CREB3L2, CREB3, CREB3L3, CREB3L4, CREB3L1, CREB5, ATF6B) and CACNA1C group (CACNA1C, CACNA1D, CACNA1F, CACNA1S).
- CREB1 group induces expression of INS.
- RAPGEF4 activates RYR2.
- ADCYAP1 activates ADCYAP1R1.
- ADCYAP1R1 activates GNAS and GNA11/141496428 [GNAQ].
- GNA11/141496428 [GNAQ] activates PLCB4 group (PLCB4, PLCB1, PLCB3, PLCB2).
- PLCB4 group activates D-myo-Inositol 1,4,5-trisphosphate and Diacylglycerol.
- Diacylglycerol activates PRKCA/PRKCB/PRKCG.
- Acetylcholine activates CHRM3.
- CHRM3 activates GNA11/141496428 [GNAQ].
- CCKAR activates GNA11/141496428 [GNAQ].

[Genes]
- FXYD2 (141508298): sodium/potassium-transporting ATPase subunit gamma (FXYD domain-containing ion transport regulator 2) [K01538]
- ATP1A1 (141488450): sodium/potassium-transporting ATPase subunit alpha [K01539; EC 7.2.2.13]
- ATP1A3 (141492025): sodium/potassium-transporting ATPase subunit alpha [K01539; EC 7.2.2.13]
- 141513360: sodium/potassium-transporting ATPase subunit alpha [K01539; EC 7.2.2.13]
- ATP1B4 (141497742): sodium/potassium-transporting ATPase subunit beta [K01540]
- ATP1B1 (141512763): sodium/potassium-transporting ATPase subunit beta [K01540]
- ATP1B2 (141514580): sodium/potassium-transporting ATPase subunit beta [K01540]
- PRKCA (141514180): classical protein kinase C alpha type [K02677; EC 2.7.11.13]
- CHRM3 (141513261): muscarinic acetylcholine receptor M3 [K04131]
- CCKAR (141516375): cholecystokinin A receptor [K04194]
- 141500013: protein kinase A [K04345; EC 2.7.11.11]
- PRKACA (141500440): protein kinase A [K04345; EC 2.7.11.11]
- PRKACB (141512685): protein kinase A [K04345; EC 2.7.11.11]
- RAPGEF4 (141507743): Rap guanine nucleotide exchange factor 4 [K04351]
- ATF4 (141515428): cyclic AMP-dependent transcription factor ATF-4 [K04374]
- ATF2 (141507730): cyclic AMP-dependent transcription factor ATF-2 [K04450]
- CAMK2B (141504792): calcium/calmodulin-dependent protein kinase (CaM kinase) II [K04515; EC 2.7.11.17]
- CAMK2A (141506144): calcium/calmodulin-dependent protein kinase (CaM kinase) II [K04515; EC 2.7.11.17]
- CAMK2D (141517545): calcium/calmodulin-dependent protein kinase (CaM kinase) II [K04515; EC 2.7.11.17]
- CAMK2G (141520916): calcium/calmodulin-dependent protein kinase (CaM kinase) II [K04515; EC 2.7.11.17]
- INS (141516584): insulin [K04526]
- STX1A (141490170): syntaxin 1A [K04560]
- ADCYAP1R1 (141496680): pituitary adenylate cyclase-activating polypeptide type I receptor [K04587]
- GNAS (141504944): guanine nucleotide-binding protein G(s) subunit alpha [K04632]
- 141496428: guanine nucleotide-binding protein G(q) subunit alpha [K04634]
- GNA11 (141501168): guanine nucleotide-binding protein subunit alpha-11 [K04635]
- CACNA1C (141493517): voltage-dependent calcium channel L type alpha-1C [K04850]
- CACNA1D (141496630): voltage-dependent calcium channel L type alpha-1D [K04851]
- CACNA1F (141498713): voltage-dependent calcium channel L type alpha-1F [K04853]
- CACNA1S (141512947): voltage-dependent calcium channel L type alpha-1S [K04857]
- KCNMA1 (141520941): potassium large conductance calcium-activated channel subfamily M alpha member 1 [K04936]
- KCNMB1 (141506036): potassium large conductance calcium-activated channel subfamily M beta member 1 [K04937]
- KCNMB2 (141490742): potassium large conductance calcium-activated channel subfamily M beta member 2 [K04938]
- KCNMB3 (141490746): potassium large conductance calcium-activated channel subfamily M beta member 3 [K04939]
- KCNMB4 (141514949): potassium large conductance calcium-activated channel subfamily M beta member 4 [K04941]
- KCNN1 (141501138): potassium intermediate/small conductance calcium-activated channel subfamily N member 1 [K04942]
- KCNN2 (141502769): potassium intermediate/small conductance calcium-activated channel subfamily N member 2 [K04943]
- KCNN3 (141513498): potassium intermediate/small conductance calcium-activated channel subfamily N member 3 [K04944]
- KCNN4 (141509712): potassium intermediate/small conductance calcium-activated channel subfamily N member 4 [K04945]
- RYR2 (141513265): ryanodine receptor 2 [K04962]
- TRPM4 (141509899): transient receptor potential cation channel subfamily M member 4 [K04979]
- KCNJ11 (141518294): potassium inwardly-rectifying channel subfamily J member 11 [K05004]
- GIP (141511370): gastric inhibitory polypeptide [K05258]
- GCG (141523453): glucagon [K05259]
- ADCYAP1 (141499763): pituitary adenylate cyclase-activating polypeptide [K05262]
- PLCB4 (141504452): phosphatidylinositol phospholipase C, beta [K05858; EC 3.1.4.11]
- PLCB1 (141504455): phosphatidylinositol phospholipase C, beta [K05858; EC 3.1.4.11]
- PLCB3 (141518832): phosphatidylinositol phospholipase C, beta [K05858; EC 3.1.4.11]
- PLCB2 (141522028): phosphatidylinositol phospholipase C, beta [K05858; EC 3.1.4.11]
- CREB1 (141491015): cyclic AMP-responsive element-binding protein 1 [K05870]
- SLC2A1 (141508844): MFS transporter, SP family, solute carrier family 2 (facilitated glucose transporter), member 1 [K07299]
- SLC2A2 (141490722): MFS transporter, SP family, solute carrier family 2 (facilitated glucose transporter), member 2 [K07593]
- RAB3A (141501122): Ras-related protein Rab-3A [K07882]
- ADCY1 (141496106): adenylate cyclase 1 [K08041; EC 4.6.1.1]
- ADCY2 (141496820): adenylate cyclase 2 [K08042; EC 4.6.1.1]
- ADCY3 (141504742): adenylate cyclase 3 [K08043; EC 4.6.1.1]
- ADCY4 (141521833): adenylate cyclase 4 [K08044; EC 4.6.1.1]
- ADCY5 (141507221): adenylate cyclase 5 [K08045; EC 4.6.1.1]
- ADCY6 (141514886): adenylate cyclase 6 [K08046; EC 4.6.1.1]
- ADCY7 (141505487): adenylate cyclase 7 [K08047; EC 4.6.1.1]
- ADCY8 (141499688): adenylate cyclase 8 [K08048; EC 4.6.1.1]
- ADCY9 (141495487): adenylate cyclase 9 [K08049; EC 4.6.1.1]
- GPR119 (141500294): glucose-dependent insulinotropic receptor [K08424]
- CREB5 (141494410): cyclic AMP-responsive element-binding protein 5 [K09047]
- CREB3L2 (141492890): cyclic AMP-responsive element-binding protein 3 [K09048]
- CREB3 (141495172): cyclic AMP-responsive element-binding protein 3 [K09048]
- CREB3L3 (141500643): cyclic AMP-responsive element-binding protein 3 [K09048]
- CREB3L4 (141513520): cyclic AMP-responsive element-binding protein 3 [K09048]
- CREB3L1 (141518494): cyclic AMP-responsive element-binding protein 3 [K09048]
- ATF6B (141523448): cyclic AMP-dependent transcription factor ATF-6 beta [K09049]
- GCK (141515594): glucokinase [K12407; EC 2.7.1.2]
- VAMP2 (141514604): vesicle-associated membrane protein 2 [K13504]
- SNAP25 (141504447): synaptosomal-associated protein 25 [K18211]
- PRKCB (141495469): classical protein kinase C beta type [K19662; EC 2.7.11.13]
- PRKCG (141509944): classical protein kinase C gamma type [K19663; EC 2.7.11.13]
